Pathway: Proteasome - Varanus komodoensis (Komodo dragon)
KEGG pathway vko03050
Organism: Varanus komodoensis (Komodo dragon) (Eukaryotes > Animals > Reptiles > Squamata)
Derived from the reference map by orthology, which does not show that the pathway is active here.
Class: Genetic Information Processing > Folding, sorting and degradation

## Genes
PSMD3 (123031755): 26S proteasome non-ATPase regulatory subunit 3 [K03033]
PSMD9 (123028697): 26S proteasome non-ATPase regulatory subunit 9 [K06693]
PSMD12 (123033120): 26S proteasome non-ATPase regulatory subunit 12 [K03035]
PSMD11 (123031764): 26S proteasome non-ATPase regulatory subunit 11 isoform X1 [K03036]
PSMD6 (123034556): 26S proteasome non-ATPase regulatory subunit 6 isoform X1 [K03037]
PSMD7 (123022261): 26S proteasome non-ATPase regulatory subunit 7 [K03038]
PSMD13 (123021330): 26S proteasome non-ATPase regulatory subunit 13 [K03039]
PSMD14 (123016933): 26S proteasome non-ATPase regulatory subunit 14 [K03030]
PSMD8 (123026001): 26S proteasome non-ATPase regulatory subunit 8 [K03031]
PSMD4 (123032993): 26S proteasome non-ATPase regulatory subunit 4 isoform X1 [K03029]
PSMD2 (123025601): 26S proteasome non-ATPase regulatory subunit 2 [K03028]
PSMD1 (123036767): 26S proteasome non-ATPase regulatory subunit 1 [K03032]
ADRM1 (123036282): proteasomal ubiquitin receptor ADRM1 [K06691]
PSMC2 (123019958): 26S proteasome regulatory subunit 7 [K03061]
PSMC1 (123026400): 26S proteasome regulatory subunit 4 [K03062]
PSMC5 (123031707): 26S proteasome regulatory subunit 8 [K03066]
PSMC6 (123026702): 26S proteasome regulatory subunit 10B [K03064]
PSMC3 (123026753): 26S proteasome regulatory subunit 6A [K03065]
PSMC4 (123019403): 26S proteasome regulatory subunit 6B [K03063]
PSME1 (123018656): proteasome activator complex subunit 1 [K06696]
PSME2 (123018659): proteasome activator complex subunit 2 [K06697]
PSME3 (123017380): proteasome activator complex subunit 3 isoform X1 [K06698]
PSME4 (123023152): proteasome activator complex subunit 4 isoform X1 [K06699]
PSMA6 (123026464): proteasome subunit alpha type-6 [K02730; EC 3.4.25.1]
PSMA2 (123035635): proteasome subunit alpha type-2 [K02726; EC 3.4.25.1]
PSMA4 (123033781): proteasome subunit alpha type-4 isoform X1 [K02728; EC 3.4.25.1]
PSMA7 (123036274): proteasome subunit alpha type-7 [K02731; EC 3.4.25.1]
PSMA5 (123029981): proteasome subunit alpha type-5 [K02729; EC 3.4.25.1]
PSMA1 (123021128): proteasome subunit alpha type-1 [K02725; EC 3.4.25.1]
PSMA3 (123026327): proteasome subunit alpha type-3 [K02727; EC 3.4.25.1]
PSMB7 (123028310): proteasome subunit beta type-7 [K02739; EC 3.4.25.1]
PSMB3 (123017389): proteasome subunit beta type-3 [K02735; EC 3.4.25.1]
PSMB2 (123020880): proteasome subunit beta type-2 [K02734; EC 3.4.25.1]
PSMB5 (123018646): proteasome subunit beta type-5 [K02737; EC 3.4.25.1]
PSMB1 (123018639): proteasome subunit beta type-1 [K02732; EC 3.4.25.1]
PSMB4 (123032909): proteasome subunit beta type-4 [K02736; EC 3.4.25.1]
PSMB9 (123023277): proteasome subunit beta type-9 [K02741; EC 3.4.25.1]
PSMB8 (123023276): proteasome subunit beta type-8 [K02740; EC 3.4.25.1]
PSMB11 (123018615): proteasome subunit beta type-11 [K11598; EC 3.4.25.1]
123033301: interferon gamma-like [K04687]
PSMF1 (123036400): proteasome inhibitor PI31 subunit [K06700]
POMP (123029275): proteasome maturation protein [K11599]
